A KEGG organism pathway
Organism: Olleya sp. Bg11-27 (Prokaryotes > Bacteria > Bacteroidota > Olleya)
The steps and any description are KEGG's general ones. This genome's genes are matched to them by orthology.

Reactions:
- O-1-Alk-1-enyl-2-acyl-sn-glycero-3-phosphoethanolamine => 1-(1-Alkenyl)-sn-glycero-3-phosphoethanolamine. O-1-Alk-1-enyl-2-acyl-sn-glycero-3-phosphoethanolamine + H2O <=> 1-(1-Alkenyl)-sn-glycero-3-phosphoethanolamine + Carboxylate (R07379, EC 3.1.1.4). Catalysed by phospholipase A1/A2: CW732_16980.
- 1-Radyl-2-acyl-sn-glycero-3-phosphocholine => 1-Organyl-2-lyso-sn-glycero-3-phosphocholine. 1-Radyl-2-acyl-sn-glycero-3-phosphocholine + H2O <=> 1-Organyl-2-lyso-sn-glycero-3-phosphocholine + Carboxylate (R07387, EC 3.1.1.4). Catalysed by phospholipase A1/A2: CW732_16980.

The pathway described above: Ether lipid metabolism - Olleya sp. Bg11-27
KEGG pathway oll00565
Class: Metabolism > Lipid metabolism
